Organism: Brassica rapa. Proteins placed by automatic annotation (unreviewed entries).

Member: trehalose-phosphatase (EC 3.1.3.12). Genes: Bra006047 (M4CPA9), Bra008344 (M4CVU7), Bra009057 (M4CXW0), Bra010658 (M4D2F8), Bra011835 (M4D5S8), Bra013628 (M4DAW8), Bra015631 (M4DGK6), Bra019370 (M4DS77), Bra022549 (M4E1A1), Bra024359 (M4E6F5), Bra028254 (M4EHI9), Bra031879 (M4ESU9), Bra033634 (M4EXU5), BRAPAZ1V2_A03P54250.2 (A0A3P6AFW7), BRAPAZ1V2_A07P45340.2 (A0A3P6B7Z7), BRAPAZ1V2_A02P51860.2 (A0A3P6BBF5), Bra030256 (A0A3P6CGW8), BRAPAZ1V2_A06P39130.2 (A0A8D9DE43), BRAPAZ1V2_A06P56320.2 (A0A8D9GAN3), BRAPAZ1V2_A02P17270.2 (A0A8D9H526)
  alpha,alpha-trehalose 6-phosphate + H2O = alpha,alpha-trehalose + phosphate [RHEA:23420]
Other members. Genes: BRAPAZ1V2_A02P27560.2 (A0A8D9H680), BRAPAZ1V2_A04P18060.2 (A0A8D9HWS4), BRAPAZ1V2_A10P09410.2 (A0A8D9I220), BRAPAZ1V2_A01P13930.2 (A0A8D9LUH5)

Pathway: trehalose biosynthesis (glycan biosynthesis) in Brassica rapa.
